Organism: Myxacorys almedinensis A. Proteins placed by automatic annotation (unreviewed entries).

Member: glucose-1-phosphate adenylyltransferase (EC 2.7.7.27). Genes: glgC (GS601_19945, A0A8J7ZAT6)
  alpha-D-glucose 1-phosphate + ATP + H(+) = ADP-alpha-D-glucose + diphosphate [RHEA:12120]
Member: starch synthase (EC 2.4.1.21). Genes: glgA (GS601_13255, A0A8J7Z1A0), glgA (GS601_13920, A0A8J7Z563)
  [(1->4)-alpha-D-glucosyl](n) + ADP-alpha-D-glucose = [(1->4)-alpha-D-glucosyl](n+1) + ADP + H(+) [RHEA:18189]
Other members. Genes: glgB (GS601_03030, A0A8J7YX45)

Pathway: glycogen biosynthesis (glycan biosynthesis) in Myxacorys almedinensis A.
